Clusters of the STRING functional association network
Organism: Campylobacter hepaticus

Protein glycosylation: galE, OCC26018.1, OCC26019.1, OCC26020.1, OCC26021.1, OCC26022.1, OCC26023.1, pglC, OCC26025.1, OCC26026.1, pglF, OCC26028.1
Protein N-linked glycosylation: OCC26019.1, OCC26020.1, OCC26021.1, OCC26023.1, pglC, OCC26025.1
Phosphatidylserine decarboxylase, and Peptidase M41-like: OCC26324.1, prmA, ftsH, OCC26032.1, pssA
Nucleotide-sugar biosynthetic process, and Nucleotidyl transferase domain: A2J15_07055, OCC26571.1, fcl, A2J15_07075, OCC26574.1, OCC26575.1
ATP synthesis: atpB, atpH, atpA, atpG, atpD, atpC, atpE
O-Antigen nucleotide sugar biosynthesis, and Alpha-2,3-sialyltransferase: pseI, OCC26977.1, pseH, pseF, pseC, pseB, OCC27108.1, neuC, OCC27110.1, OCC27111.1, OCC27113.1
O-Antigen nucleotide sugar biosynthesis: pseI, OCC26977.1, pseH, pseF, pseC, pseB
Mixed, incl. NeuB family, and Alpha-2,3-sialyltransferase: OCC27108.1, neuC, OCC27110.1, OCC27111.1, OCC27113.1
Lipopolysaccharide biosynthesis: OCC27104.1, rfaD, rfaE1, gmhA, waaF, lpxD, OCC26896.1, OCC26934.1, fabZ, lpxA, OCC26419.1, OCC26421.1, kdsA, lpxK, kdsB, lpxC, OCC26014.1, waaC, OCC26688.1, OCC26566.1
Lipid A biosynthesis, and Lipopolysaccharide biosynthesis: lpxD, OCC26896.1, OCC26934.1, fabZ, lpxA, OCC26419.1, OCC26421.1, kdsA, lpxK, kdsB, lpxC, OCC26566.1
Lipid A biosynthesis: lpxD, fabZ, lpxA, OCC26419.1, OCC26421.1, lpxC
Lipopolysaccharide biosynthesis, and CBS domain superfamily: OCC26896.1, OCC26934.1, kdsA, lpxK, kdsB, OCC26566.1
Glycosyl transferase, family 9, and ADP-L-glycero-beta-D-manno-heptose metabolic process: OCC27104.1, rfaD, rfaE1, gmhA, waaF, waaC
Mixed, incl. Nucleotidyl transferase, and 2-C-methyl-D-erythritol 4-phosphate cytidylyltransferase activity: A2J15_07100, OCC26578.1, OCC26581.1, OCC26582.1, OCC26583.1, OCC26584.1
Mixed, incl. Biotin metabolism, and Sulfur metabolism: A2J15_01765, modB, OCC26426.1, modA, OCC26427.1, OCC26428.1, OCC26532.1, OCC26429.1, bioD, OCC25965.1, OCC25862.1, OCC26768.1, OCC26769.1, OCC26770.1, OCC26771.1, aepX, aepY, OCC26773.1, OCC26774.1, OCC26775.1, OCC26776.1, OCC26777.1, OCC26778.1, OCC26561.1, OCC26562.1, OCC26563.1, OCC26564.1, OCC26565.1, OCC26567.1, OCC26569.1, bioB, OCC26540.1, OCC26378.1, cysC, OCC26383.1, cysN, cysD, OCC26382.1
Mixed, incl. Polysaccharide transport, and Phosphonate and phosphinate metabolism: OCC26768.1, OCC26769.1, OCC26770.1, OCC26771.1, aepX, aepY, OCC26773.1, OCC26774.1, OCC26775.1, OCC26776.1, OCC26777.1, OCC26778.1, OCC26561.1, OCC26562.1, OCC26563.1, OCC26564.1, OCC26565.1, OCC26567.1, OCC26569.1, OCC26378.1
Mixed, incl. Capsule polysaccharide biosynthesis, and Phosphonate and phosphinate metabolism: OCC26769.1, OCC26770.1, OCC26771.1, aepX, aepY, OCC26773.1, OCC26774.1, OCC26775.1, OCC26776.1, OCC26777.1, OCC26778.1
Capsule polysaccharide biosynthesis, and Monooxygenase: OCC26774.1, OCC26775.1, OCC26776.1, OCC26777.1, OCC26778.1
Polysaccharide transport, and Glycosyl transferase family 2: OCC26562.1, OCC26563.1, OCC26564.1, OCC26565.1, OCC26569.1
Sulfur metabolism, and Biotin metabolism: A2J15_01765, modB, OCC26426.1, modA, OCC26427.1, OCC26428.1, OCC26532.1, OCC26429.1, bioD, OCC25965.1, OCC25862.1, bioB, OCC26540.1, cysC, OCC26383.1, cysN, cysD, OCC26382.1
Biotin metabolic process, and Aminotransferase, class I/classII: OCC26427.1, OCC26428.1, OCC26532.1, OCC26429.1, bioD, bioB
Sulfur metabolism: OCC25965.1, OCC26540.1, cysC, cysN, cysD
Mixed, incl. Ferric-uptake regulator, and SPOR domain: OCC26434.1, fur, ubiE, OCC26507.1, OCC26508.1, OCC26510.1, fur-2, OCC26514.1, OCC26515.1, OCC26197.1, OCC26198.1, OCC26199.1, OCC26200.1
Mixed, incl. HAD-hyrolase-like, and Ferric-uptake regulator: OCC26434.1, fur, ubiE, OCC26197.1, OCC26198.1, OCC26199.1, OCC26200.1
Mixed, incl. SPOR domain, and Ferric-uptake regulator: OCC26507.1, OCC26508.1, OCC26510.1, fur-2, OCC26514.1, OCC26515.1
Protein export: ftsY, OCC26936.1, yidC, secA, secE, secG
Mixed, incl. Phosphate ion transport, and Heavy metal-associated domain superfamily: OCC27058.1, rny, OCC27060.1, OCC27074.1, OCC27117.1, OCC27088.1, OCC27089.1, OCC27090.1, OCC27092.1, OCC27093.1, OCC27094.1, OCC27095.1, OCC27096.1, OCC27097.1, OCC27098.1, OCC27101.1, ccoS, dsbD, OCC26853.1, OCC26854.1, OCC26856.1, OCC26857.1, pstC, pstA, pstB, OCC26443.1, OCC26534.1, OCC26444.1, OCC25943.1, OCC25944.1, OCC25945.1, OCC25866.1, OCC25867.1, OCC25749.1, OCC25750.1, OCC25751.1, OCC26798.1
Mixed, incl. Heavy metal-associated domain superfamily, and Small Multidrug Resistance protein: OCC27058.1, rny, OCC27060.1, OCC27088.1, OCC27089.1, OCC27090.1, OCC27092.1, OCC27093.1, OCC27094.1, OCC27095.1, OCC27096.1, OCC27097.1, OCC27098.1, OCC27101.1, ccoS, OCC26443.1, OCC26534.1, OCC26444.1, OCC25943.1, OCC25944.1, OCC25945.1, OCC25749.1, OCC25750.1, OCC25751.1
Mixed, incl. Heavy metal-associated domain superfamily, and Small Multidrug Resistance protein: OCC27058.1, rny, OCC27060.1, OCC27088.1, OCC27089.1, OCC27090.1, OCC27092.1, OCC27093.1, OCC27094.1, OCC27095.1, OCC27096.1, OCC27097.1, OCC27098.1, OCC27101.1, ccoS, OCC25749.1, OCC25750.1, OCC25751.1
Mixed, incl. Small Multidrug Resistance protein, and Heavy metal-associated domain superfamily: OCC27088.1, OCC27089.1, OCC27090.1, OCC27092.1, OCC27093.1, OCC27094.1, OCC27095.1, OCC27096.1, OCC27097.1, OCC27098.1, OCC25749.1
Mixed, incl. Heavy metal-associated domain superfamily, and C4-dicarboxylate transport: OCC27094.1, OCC27095.1, OCC27096.1, OCC27097.1, OCC27098.1, OCC25749.1
Small Multidrug Resistance protein, and Transcription regulation: OCC27088.1, OCC27089.1, OCC27090.1, OCC27092.1, OCC27093.1
Mixed, incl. HD domain, and SNARE associated Golgi protein: OCC27058.1, rny, OCC27060.1, OCC25750.1, OCC25751.1
Mixed, incl. Cobalamin metabolic process, and ABC transporter transmembrane region: OCC26443.1, OCC26534.1, OCC26444.1, OCC25943.1, OCC25944.1, OCC25945.1
Mixed, incl. Phosphate ion transport, and SGNH hydrolase superfamily: OCC27074.1, OCC27117.1, dsbD, OCC26853.1, OCC26854.1, OCC26856.1, OCC26857.1, pstC, pstA, pstB, OCC25866.1, OCC25867.1, OCC26798.1
Phosphate ion transport, and SGNH hydrolase superfamily: OCC26853.1, OCC26854.1, OCC26856.1, OCC26857.1, pstC, pstA, pstB
Mixed, incl. Actin binding, and Chromosome segregation: OCC27079.1, OCC27084.1, tatA, A2J15_00850, OCC26818.1, OCC26819.1, OCC26346.1, OCC26752.1, OCC26756.1, OCC26757.1, OCC26620.1
Mixed, incl. Chromosome segregation, and Sec-independent protein translocase protein TatA/B/E: OCC27079.1, OCC27084.1, tatA, OCC26346.1, OCC26620.1
Mixed, incl. Prosthetic group metabolic process, and ABC transporters: mobA, OCC27049.1, OCC27051.1, OCC27052.1, OCC26945.1, OCC26946.1, OCC26948.1, OCC26949.1, corA, OCC26951.1, glpQ, OCC26315.1, OCC26317.1, mobB, OCC26320.1, OCC26334.1, moaA, OCC26222.1, OCC26223.1, OCC26224.1, OCC26225.1, OCC26226.1, OCC26034.1, OCC26036.1, A2J15_05050, A2J15_05070, OCC25797.1, OCC25798.1, OCC25799.1, OCC25800.1, OCC25809.1, OCC25810.1, OCC25811.1, cueO, nspC, OCC25814.1, OCC25815.1, OCC25816.1, OCC25817.1, OCC25818.1, OCC25819.1, fdhD, OCC25821.1, yedF, selD, selA, OCC26801.1, OCC26657.1, moaC, OCC26659.1, OCC26660.1
Mixed, incl. Prosthetic group metabolic process, and Selenium: mobA, OCC26949.1, OCC26951.1, glpQ, OCC26315.1, OCC26317.1, mobB, OCC26320.1, OCC26334.1, moaA, OCC26222.1, OCC26223.1, OCC26224.1, OCC26225.1, OCC26226.1, A2J15_05050, A2J15_05070, OCC25797.1, OCC25798.1, OCC25799.1, OCC25800.1, OCC25809.1, OCC25810.1, OCC25811.1, cueO, nspC, OCC25814.1, OCC25815.1, OCC25816.1, OCC25817.1, OCC25818.1, OCC25819.1, fdhD, OCC25821.1, yedF, selD, selA, OCC26801.1, moaC
